Organism: Capsella grandiflora
Source: PlantRegMap
Method: promoter scan with the factor's binding motif, no further support

Genes with the motif in their promoter (109):
Cagra.2007s0041, Cagra.1561s0030, Cagra.0690s0013, Cagra.4395s0127, Cagra.4082s0014, Cagra.2440s0006, Cagra.0824s0084, Cagra.0248s0061, Cagra.4082s0031, Cagra.9944s0002, Cagra.1189s0033, Cagra.12196s0002, Cagra.1398s0011, Cagra.0050s0122, Cagra.0690s0001, Cagra.0001s0008, Cagra.15036s0025, Cagra.20130s0001, Cagra.2438s0026, Cagra.23492s0001, Cagra.2178s0002, Cagra.1582s0002, Cagra.4395s0172, Cagra.30013s0001, Cagra.17571s0001,
Cagra.0430s0049, Cagra.7199s0002, Cagra.14891s0002, Cagra.27435s0001, Cagra.6019s0004, Cagra.12196s0004, Cagra.2438s0015, Cagra.0417s0002, Cagra.6152s0001, Cagra.0666s0009, Cagra.5588s0017, Cagra.6943s0029, Cagra.4290s0006, Cagra.3706s0038, Cagra.0839s0001, Cagra.9162s0002, Cagra.1822s0002, Cagra.0448s0008, Cagra.1189s0034, Cagra.5414s0056, Cagra.4169s0010, Cagra.6777s0015, Cagra.2897s0022, Cagra.7094s0024, Cagra.0824s0046,
Cagra.4290s0013, Cagra.1961s0015, Cagra.0430s0048, Cagra.0568s0207, Cagra.0716s0037, Cagra.0769s0012, Cagra.13596s0003, Cagra.4395s0034, Cagra.6152s0002, Cagra.17186s0001, Cagra.7094s0023, Cagra.17308s0004, Cagra.7974s0002, Cagra.14303s0001, Cagra.0909s0019, Cagra.14775s0001, Cagra.0993s0080, Cagra.8630s0001, Cagra.15822s0009, Cagra.17186s0002, Cagra.9172s0001, Cagra.13596s0002, Cagra.4396s0041, Cagra.1562s0032, Cagra.1632s0029,
Cagra.1642s0107, Cagra.5084s0001, Cagra.4031s0025, Cagra.0542s0009, Cagra.3631s0012, Cagra.1664s0001, Cagra.0110s0005, Cagra.2117s0023, Cagra.4348s0009, Cagra.1398s0005, Cagra.7002s0001, Cagra.3373s0009, Cagra.6456s0004, Cagra.1062s0056, Cagra.4396s0040, Cagra.1157s0012, Cagra.0541s0001, Cagra.15330s0001, Cagra.0389s0009, Cagra.4396s0042, Cagra.0068s0010, Cagra.0897s0089, Cagra.0007s0036, Cagra.0448s0043, Cagra.0568s0198,
Cagra.3373s0048, Cagra.1905s0001, Cagra.15822s0010, Cagra.0090s0002, Cagra.15330s0002, Cagra.4395s0130, Cagra.2848s0073, Cagra.2660s0001, Cagra.1329s0001

Regulon: Cagra.0083s0006 targets
